MapMan bin: Lipid metabolism > fatty acid metabolism > plastidial fatty acid synthase (ptFAS) system > ketoacyl-ACP synthase (ptKAS) activities > ketoacyl-ACP synthase I
Species: Beta vulgaris subsp. vulgaris
Database: MapMan bin assignment (MapMan store resource 534)
Identifier: 5.1.4.2.1
Parent bin: Lipid metabolism > fatty acid metabolism > plastidial fatty acid synthase (ptFAS) system > ketoacyl-ACP synthase (ptKAS) activities

Genes assigned to this bin (1):
- bv_003100_ecdj
